Gluconeogenesis in Rivibacter subsaxonicus

Class: Carbohydrate biosynthesis. Proteins placed by automatic annotation (unreviewed entries).

Member: phosphoenolpyruvate carboxykinase (GTP) (EC 4.1.1.32). Genes: pckG (EV670_1470, A0A4Q7VWD7)
  oxaloacetate + GTP = phosphoenolpyruvate + GDP + CO2 [RHEA:10388]
Member: pyruvate, water dikinase (EC 2.7.9.2). Genes: EV670_3307 (A0A4Q7VE07)
  pyruvate + ATP + H2O = phosphoenolpyruvate + AMP + phosphate + 2 H(+) [RHEA:11364]
Member: glucose-6-phosphate isomerase (EC 5.3.1.9). Genes: pgi (EV670_3591, A0A4Q7V6H1), pgi (EV670_2880, A0A4Q7VGH2)
  alpha-D-glucose 6-phosphate = beta-D-fructose 6-phosphate [RHEA:11816]
Member: triose-phosphate isomerase (EC 5.3.1.1). Genes: tpiA (EV670_3215, A0A4Q7VCT3)
  D-glyceraldehyde 3-phosphate = dihydroxyacetone phosphate [RHEA:18585]
